S-adenosylmethioninamine biosynthesis in Marinobacter guineae

Class: Amine and polyamine biosynthesis. Proteins placed by automatic annotation (unreviewed entries).

Sub-pathway: S-adenosylmethioninamine from S-adenosyl-L-methionine
Step 1 of 1: adenosylmethionine decarboxylase (EC 4.1.1.50). Genes: speD (CLH62_13375, A0A2G1VF08)
  S-adenosyl-L-methionine + H(+) = S-adenosyl 3-(methylsulfanyl)propylamine + CO2 [RHEA:15981]
